ecModel (Yeast-Species-GEMs, ec_Kluyveromyces_lactis_GEM): Pantothenate and CoA biosynthesis
Organism: Kluyveromyces lactis
33 reactions and 18 genes.

- 2-dehydropantoate + H+ + NADPH → (R)-pantoate + NADP(+) in the cytoplasm. 2-dehydropantoate 2-reductase (EC 1.1.1.169), encoded by PAN5 [Q6CT82_KLULA].
- (R)-pantoate + ATP + beta-alanine → (R)-pantothenate + AMP + diphosphate + H+ in the cytoplasm. pantothenate synthase (EC 6.3.2.1), encoded by PAN6 [YIL145C].
- (R)-pantothenate + ATP → (R)-4'-phosphopantothenic acid + ADP + H+ in the cytoplasm. pantothenate kinase (EC 2.7.1.33), encoded by CAB1 [Q6CV06_KLULA].
- (R)-4'-phosphopantothenic acid + CTP + L-cysteine → CMP + diphosphate + H+ + N-[(R)-4-phosphonopantothenoyl]-L-cysteine in the cytoplasm. phosphopantothenate-cysteine ligase (EC 6.3.2.5), encoded by CAB2 [Q6CNZ5_KLULA].
- H+ + N-[(R)-4-phosphonopantothenoyl]-L-cysteine → CO2 + pantetheine 4'-phosphate in the cytoplasm. phosphopantothenoylcysteine decarboxylase (EC 4.1.1.36), encoded by (CAB3 [Q6CMR1_KLULA] and SIS2 [YKR072C] and VHS3 [Q6CJS7_KLULA]) or (CAB3 [Q6CMR1_KLULA] and SIS2 [YKR072C]) or (CAB3 [Q6CMR1_KLULA] and VHS3 [Q6CJS7_KLULA]) or CAB3 [Q6CMR1_KLULA].
- ATP + H+ + pantetheine 4'-phosphate → 3'-dephospho-CoA + diphosphate in the cytoplasm. pantetheine-phosphate adenylyltransferase (EC 2.7.7.3), encoded by CAB4 [Q6CTB3_KLULA].
- (2S)-2-isopropyl-3-oxosuccinate + H+ → 4-methyl-2-oxopentanoate + CO2 in the cytoplasm. 2-oxo-4-methyl-3-carboxypentanoate decarboxylation (EC 2.6.1.42), encoded by BAT2 [YJR148W].
- 4-methyl-2-oxopentanoate + L-glutamate → 2-oxoglutarate + L-leucine in the cytoplasm. leucine transaminase (reversible) (EC 2.6.1.42), encoded by BAT2 [YJR148W].
- 2-oxoglutarate + L-isoleucine → (S)-3-methyl-2-oxopentanoate + L-glutamate in the cytoplasm. isoleucine transaminase (EC 2.6.1.42), encoded by BAT2 [YJR148W].
- (S)-3-methyl-2-oxopentanoate + L-glutamate → 2-oxoglutarate + L-isoleucine in the cytoplasm. isoleucine transaminase (reversible) (EC 2.6.1.42), encoded by BAT2 [YJR148W].
- 2-oxoglutarate + L-leucine → 4-methyl-2-oxopentanoate + L-glutamate in the cytoplasm. leucine transaminase (EC 2.6.1.42), encoded by BAT2 [YJR148W].
- 3-methyl-2-oxobutanoate + L-glutamate → 2-oxoglutarate + L-valine in the cytoplasm. valine transaminase (reversible) (EC 2.6.1.42), encoded by BAT2 [YJR148W].
- 2-oxoglutarate + L-valine → 3-methyl-2-oxobutanoate + L-glutamate in the cytoplasm. valine transaminase (EC 2.6.1.42), encoded by BAT2 [YJR148W].
- 3'-dephospho-CoA + ATP → ADP + CoA + H+ in the mitochondrion. dephospho-CoA kinase (EC 2.7.1.24), encoded by CAB5 [Q6CQ99_KLULA].
- ATP + H+ + L-2-aminoadipate + NADPH → AMP + diphosphate + L-allysine + NADP(+) in the cytoplasm. L-aminoadipate-semialdehyde dehydrogenase (NADPH) (EC 1.2.1.31, 1.2.1.95, 2.7.8.7), encoded by LYS2 [Q6CVV0_KLULA] and LYS5 [Q6CNY7_KLULA].
- 2-oxobutanoate + H+ + pyruvate → pmet_r_0016 in the mitochondrion. 2-aceto-2-hydroxybutanoate synthase (arm), encoded by (ILV6 [Q6CKA0_KLULA] and ILV2 [Q6CVE8_KLULA]) or ILV2 [Q6CVE8_KLULA].
- pmet_r_0016 [mitochondrion] + 1.7253e-05 prot_Q6CKA0 [cytoplasm] + 1.7253e-05 prot_Q6CVE8 [cytoplasm] → (S)-2-acetyl-2-hydroxybutanoate [mitochondrion] + CO2 [mitochondrion]. 2-aceto-2-hydroxybutanoate synthase (No1), encoded by ILV6 [Q6CKA0_KLULA] and ILV2 [Q6CVE8_KLULA].
- (S)-2-acetyl-2-hydroxybutanoate [mitochondrion] + H+ [mitochondrion] + NADPH [mitochondrion] + 0.00028345 prot_Q6CY71 [cytoplasm] → (2R,3R)-2,3-dihydroxy-3-methylpentanoate [mitochondrion] + NADP(+) [mitochondrion]. ketol-acid reductoisomerase (2-aceto-2-hydroxybutanoate) (No1), encoded by ILV5 [Q6CY71_KLULA].
- (2R,3R)-2,3-dihydroxy-3-methylpentanoate → (S)-3-methyl-2-oxopentanoate + H2O in the mitochondrion. dihydroxy-acid dehydratase (2,3-dihydroxy-3-methylpentanoate) (EC 4.2.1.9), encoded by ILV3 [Q6CJ26_KLULA].
- (S)-3-methyl-2-oxopentanoate [mitochondrion] + L-glutamate [mitochondrion] + 2.584e-07 prot_Q6CX88 [cytoplasm] → 2-oxoglutarate [mitochondrion] + L-isoleucine [mitochondrion]. isoleucine transaminase (reversible) (No1), encoded by BAT1 [Q6CX88_KLULA].
- 2-oxoglutarate [mitochondrion] + L-isoleucine [mitochondrion] + 2.584e-07 prot_Q6CX88 [cytoplasm] → (S)-3-methyl-2-oxopentanoate [mitochondrion] + L-glutamate [mitochondrion]. isoleucine transaminase (No1), encoded by BAT1 [Q6CX88_KLULA].
- 4-methyl-2-oxopentanoate [mitochondrion] + L-glutamate [mitochondrion] + 2.584e-07 prot_Q6CX88 [cytoplasm] → 2-oxoglutarate [mitochondrion] + L-leucine [mitochondrion]. leucine transaminase (reversible) (No1), encoded by BAT1 [Q6CX88_KLULA].
- 2-oxoglutarate [mitochondrion] + L-leucine [mitochondrion] + 3.0933e-07 prot_Q6CX88 [cytoplasm] → 4-methyl-2-oxopentanoate [mitochondrion] + L-glutamate [mitochondrion]. leucine transaminase (No1), encoded by BAT1 [Q6CX88_KLULA].
- 3-methyl-2-oxobutanoate [mitochondrion] + L-glutamate [mitochondrion] + 2.584e-07 prot_Q6CX88 [cytoplasm] → 2-oxoglutarate [mitochondrion] + L-valine [mitochondrion]. valine transaminase, mitochondiral (reversible) (No1), encoded by BAT1 [Q6CX88_KLULA].
- 2-oxoglutarate [mitochondrion] + L-valine [mitochondrion] + 2.2474e-07 prot_Q6CX88 [cytoplasm] → 3-methyl-2-oxobutanoate [mitochondrion] + L-glutamate [mitochondrion]. valine transaminase, mitochondiral (No1), encoded by BAT1 [Q6CX88_KLULA].
- 3-methyl-2-oxobutanoate [mitochondrion] + 5,10-methylenetetrahydrofolate [mitochondrion] + H2O [mitochondrion] + 0.00035476 prot_Q6CLY9 [cytoplasm] → 2-dehydropantoate [mitochondrion] + THF [mitochondrion]. 3-methyl-2-oxobutanoate hydroxymethyltransferase (No1), encoded by ECM31 [Q6CLY9_KLULA].
- pmet_r_0016 [mitochondrion] + 1.7253e-05 prot_Q6CVE8 [cytoplasm] → (S)-2-acetyl-2-hydroxybutanoate [mitochondrion] + CO2 [mitochondrion]. 2-aceto-2-hydroxybutanoate synthase (No2), encoded by ILV2 [Q6CVE8_KLULA].
- (2S)-2-isopropyl-3-oxosuccinate [mitochondrion] + H+ [mitochondrion] + 2.2474e-07 prot_Q6CX88 [cytoplasm] → 4-methyl-2-oxopentanoate [mitochondrion] + CO2 [mitochondrion]. 2-oxo-4-methyl-3-carboxypentanoate decarboxylation (No1), encoded by BAT1 [Q6CX88_KLULA].
- H+ + 2 pyruvate → pmet_r_0097 in the mitochondrion. acetolactate synthase (arm), encoded by (ILV6 [Q6CKA0_KLULA] and ILV2 [Q6CVE8_KLULA]) or ILV2 [Q6CVE8_KLULA].
- 3.4507e-05 prot_Q6CKA0 [cytoplasm] + 3.4507e-05 prot_Q6CVE8 [cytoplasm] + pmet_r_0097 [mitochondrion] → 2-acetyllactic acid [mitochondrion] + CO2 [mitochondrion]. acetolactate synthase (No1), encoded by ILV6 [Q6CKA0_KLULA] and ILV2 [Q6CVE8_KLULA].
- 2-acetyllactic acid [mitochondrion] + H+ [mitochondrion] + NADPH [mitochondrion] + 0.00028345 prot_Q6CY71 [cytoplasm] → (R)-2,3-dihydroxy-3-methylbutanoate [mitochondrion] + NADP(+) [mitochondrion]. acetohydroxy acid isomeroreductase (No1), encoded by ILV5 [Q6CY71_KLULA].
- (R)-2,3-dihydroxy-3-methylbutanoate → 3-methyl-2-oxobutanoate + H2O in the mitochondrion. dihydroxy-acid dehydratase (2,3-dihydroxy-3-methylbutanoate) (EC 4.2.1.9), encoded by ILV3 [Q6CJ26_KLULA].
- 3.4507e-05 prot_Q6CVE8 [cytoplasm] + pmet_r_0097 [mitochondrion] → 2-acetyllactic acid [mitochondrion] + CO2 [mitochondrion]. acetolactate synthase (No2), encoded by ILV2 [Q6CVE8_KLULA].

Genes: PAN5, BAT2, CAB5, ILV3, LYS2, LYS5, CAB4, CAB1, PAN6, CAB2, CAB3, SIS2, VHS3, ILV6, ILV2, BAT1, ECM31, ILV5